# Peptidoglycan biosynthesis - Sphingobacterium bambusae
KEGG pathway sbam00550
Organism: Sphingobacterium bambusae (Prokaryotes > Bacteria > Bacteroidota > Sphingobacterium)
The steps and any description are KEGG's general ones. This genome's genes are matched to them by orthology.
Only part of this genome's gene assignments is listed here.
Class: Metabolism > Glycan biosynthesis and metabolism

[Reactions]
- UDP-N-acetyl-alpha-D-glucosamine => UDP-N-acetyl-3-(1-carboxyvinyl)-D-glucosamine. Phosphoenolpyruvate + UDP-N-acetyl-alpha-D-glucosamine <=> UDP-N-acetyl-3-(1-carboxyvinyl)-D-glucosamine + Orthophosphate (R00660, EC 2.5.1.7). Catalysed by UDP-N-acetylglucosamine 1-carboxyvinyltransferase: murA (SCB77_17905).
- UDP-N-acetyl-3-(1-carboxyvinyl)-D-glucosamine => UDP-N-acetylmuramate. UDP-N-acetylmuramate + NAD+ <=> UDP-N-acetyl-3-(1-carboxyvinyl)-D-glucosamine + NADH + H+ (R03191, EC 1.3.1.98). Catalysed by UDP-N-acetylmuramate dehydrogenase: murB (SCB77_05800).
- UDP-N-acetylmuramate => UDP-N-acetylmuramoyl-L-alanine. ATP + UDP-N-acetylmuramate + L-Alanine <=> ADP + Orthophosphate + UDP-N-acetylmuramoyl-L-alanine (R03193, EC 6.3.2.8). Catalysed by UDP-N-acetylmuramate--alanine ligase: murC (SCB77_06820).
- UDP-N-acetylmuramoyl-L-alanine => UDP-N-acetylmuramoyl-L-alanyl-D-glutamate. ATP + UDP-N-acetylmuramoyl-L-alanine + D-Glutamate <=> ADP + Orthophosphate + UDP-N-acetylmuramoyl-L-alanyl-D-glutamate (R02783, EC 6.3.2.9). Catalysed by UDP-N-acetylmuramoylalanine--D-glutamate ligase: murD (SCB77_06835).
- UDP-N-acetylmuramoyl-L-alanyl-gamma-D-glutamyl-L-lysine + D-Alanyl-D-alanine => UDPMurNAc(oyl-L-Ala-D-gamma-Glu-L-Lys-D-Ala-D-Ala). ATP + UDP-N-acetylmuramoyl-L-alanyl-gamma-D-glutamyl-L-lysine + D-Alanyl-D-alanine <=> ADP + Orthophosphate + UDPMurNAc(oyl-L-Ala-D-gamma-Glu-L-Lys-D-Ala-D-Ala) (R04573, EC 6.3.2.10). Catalysed by Alr-MurF fusion protein: SCB77_01840; UDP-N-acetylmuramoyl-tripeptide--D-alanyl-D-alanine ligase: murF (SCB77_10535).
- UDPMurNAc(oyl-L-Ala-D-gamma-Glu-L-Lys-D-Ala-D-Ala) + di-trans,poly-cis-Undecaprenyl phosphate => MurAc(oyl-L-Ala-D-gamma-Glu-L-Lys-D-Ala-D-Ala)-diphospho-undecaprenol. UDPMurNAc(oyl-L-Ala-D-gamma-Glu-L-Lys-D-Ala-D-Ala) + di-trans,poly-cis-Undecaprenyl phosphate <=> UMP + MurAc(oyl-L-Ala-D-gamma-Glu-L-Lys-D-Ala-D-Ala)-diphospho-undecaprenol (R05629, EC 2.7.8.13). Catalysed by phospho-N-acetylmuramoyl-pentapeptide-transferase: mraY (SCB77_06840).
- MurAc(oyl-L-Ala-D-gamma-Glu-L-Lys-D-Ala-D-Ala)-diphospho-undecaprenol => Undecaprenyl-diphospho-N-acetylmuramoyl-(N-acetylglucosamine)-L-alanyl-gamma-D-glutamyl-L-lysyl-D-alanyl-D-alanine. MurAc(oyl-L-Ala-D-gamma-Glu-L-Lys-D-Ala-D-Ala)-diphospho-undecaprenol + UDP-N-acetyl-alpha-D-glucosamine <=> Undecaprenyl-diphospho-N-acetylmuramoyl-(N-acetylglucosamine)-L-alanyl-gamma-D-glutamyl-L-lysyl-D-alanyl-D-alanine + UDP (R05662, EC 2.4.1.227). Catalysed by UDP-N-acetylglucosamine--N-acetylmuramyl-(pentapeptide) pyrophosphoryl-undecaprenol N-acetylglucosamine transferase: murG (SCB77_06825).
- UDP-N-acetylmuramoyl-L-alanyl-D-glutamate => UDP-N-acetylmuramoyl-L-alanyl-gamma-D-glutamyl-meso-2,6-diaminopimelate. ATP + UDP-N-acetylmuramoyl-L-alanyl-D-glutamate + meso-2,6-Diaminoheptanedioate <=> ADP + Orthophosphate + UDP-N-acetylmuramoyl-L-alanyl-gamma-D-glutamyl-meso-2,6-diaminopimelate (R02788, EC 6.3.2.13). Catalysed by UDP-N-acetylmuramoyl-L-alanyl-D-glutamate--2,6-diaminopimelate ligase: SCB77_06845.
- UDP-N-acetylmuramoyl-L-alanyl-gamma-D-glutamyl-meso-2,6-diaminopimelate + D-Alanyl-D-alanine => UDP-N-acetylmuramoyl-L-alanyl-D-glutamyl-6-carboxy-L-lysyl-D-alanyl-D-alanine. ATP + UDP-N-acetylmuramoyl-L-alanyl-gamma-D-glutamyl-meso-2,6-diaminopimelate + D-Alanyl-D-alanine <=> ADP + Orthophosphate + UDP-N-acetylmuramoyl-L-alanyl-D-glutamyl-6-carboxy-L-lysyl-D-alanyl-D-alanine (R04617, EC 6.3.2.10). Catalysed by Alr-MurF fusion protein: SCB77_01840; UDP-N-acetylmuramoyl-tripeptide--D-alanyl-D-alanine ligase: murF.
- UDP-N-acetylmuramoyl-L-alanyl-D-glutamyl-6-carboxy-L-lysyl-D-alanyl-D-alanine + di-trans,poly-cis-Undecaprenyl phosphate => Undecaprenyl-diphospho-N-acetylmuramoyl-L-alanyl-D-glutamyl-meso-2,6-diaminopimeloyl-D-alanyl-D-alanine. UDP-N-acetylmuramoyl-L-alanyl-D-glutamyl-6-carboxy-L-lysyl-D-alanyl-D-alanine + di-trans,poly-cis-Undecaprenyl phosphate <=> UMP + Undecaprenyl-diphospho-N-acetylmuramoyl-L-alanyl-D-glutamyl-meso-2,6-diaminopimeloyl-D-alanyl-D-alanine (R05630, EC 2.7.8.13). Catalysed by phospho-N-acetylmuramoyl-pentapeptide-transferase: mraY.
- Undecaprenyl-diphospho-N-acetylmuramoyl-L-alanyl-D-glutamyl-meso-2,6-diaminopimeloyl-D-alanyl-D-alanine => Undecaprenyl-diphospho-N-acetylmuramoyl-(N-acetylglucosamine)-L-alanyl-D-glutamyl-meso-2,6-diaminopimeloyl-D-alanyl-D-alanine. Undecaprenyl-diphospho-N-acetylmuramoyl-L-alanyl-D-glutamyl-meso-2,6-diaminopimeloyl-D-alanyl-D-alanine + UDP-N-acetyl-alpha-D-glucosamine <=> Undecaprenyl-diphospho-N-acetylmuramoyl-(N-acetylglucosamine)-L-alanyl-D-glutamyl-meso-2,6-diaminopimeloyl-D-alanyl-D-alanine + UDP (R05032, EC 2.4.1.227). Catalysed by UDP-N-acetylglucosamine--N-acetylmuramyl-(pentapeptide) pyrophosphoryl-undecaprenol N-acetylglucosamine transferase: murG.
- UDP-N-acetyl-3-(1-carboxyvinyl)-D-glucosamine => UDP-N-acetylmuramate. UDP-N-acetylmuramate + NADP+ <=> UDP-N-acetyl-3-(1-carboxyvinyl)-D-glucosamine + NADPH + H+ (R03192, EC 1.3.1.98). Catalysed by UDP-N-acetylmuramate dehydrogenase: murB.

[Other genes on the map]
- SCB77_06830: FtsW/RodA/SpoVE family cell cycle protein [K03588; EC 2.4.99.28]
- mtgA (SCB77_08065): peptidoglycan glycosyltransferase [K03814; EC 2.4.99.28]
- SCB77_00435: transglycosylase domain-containing protein [K05366; EC 2.4.99.28, 3.4.16.4]
- mrdA (SCB77_04885): penicillin-binding protein 2 [K05515; EC 3.4.16.4]
- rodA (SCB77_04890): peptidoglycan glycosyltransferase [K05837; EC 2.4.99.28]
